Organism: Rattus norvegicus (translated from human by orthology)
Modification: phosphorylation
Evidence: text mining, prediction, high-throughput screens or automatic expansion of pathway diagrams; not curated as such by hand; the effect may be indirect

Proteins and sites reported downstream:
Bcl2l11: Ser65 [Sparser; PMID 27770661]; Ser69 [Sparser; PMID 27770661]
Crk: Ser125 [PhosphoNetworks]; Ser196 [PhosphoNetworks]
Cxcr4: Ser341 [REACH, Sparser; PMID 26075720]
Dapk3: Ser313 [REACH]
Eif4b: Ser406 [REACH; PMID 23749639]; Ser422 [REACH; PMID 23749639]
Eif4ebp1: Ser64 [REACH; PMID 20696142, 21415215, 22506047, 26901143]
Eif4enif1: Ser587 [PhosphoNetworks]
Myc: Ser62 [REACH, Sparser; PMID 25749412]; Ser329 [REACH, Sparser; PMID 25749412, 33801599]
NP+446213: Ser144 [PhosphoNetworks]
Stat3: Ser727 [REACH; PMID 25854938]
Zhx1: Ser47 [PhosphoNetworks]

Upstream protein: Pim2